argininedegradationI(arginasepathway) in Solanum lycopersicum
Subsystem of PlantCoreMetabolism v2.0.0 (sshameer/Vallarino_et_al_2021), a genome-scale metabolic model of Solanum lycopersicum. It holds 4 reactions and 2 genes.

- H2O + L-Arginine -> Urea + L-ORNITHINE in the mitochondrion. ARGINASE-RXN:Arginase (EC 3.5.3.1), encoded by ARG1 [Solyc01g091160_._4] or ARG2 [Solyc01g091170_._3].
- L-ORNITHINE + 2-KETOGLUTARATE <-> L-Glutamate + L GLUTAMATE GAMMA SEMIALDEHYDE in the mitochondrion. ORNITHINE-GLU-AMINOTRANSFERASE-RXN:Ornithine--oxo-acid aminotransferase (EC 2.6.1.13), no gene assigned.
- L GLUTAMATE GAMMA SEMIALDEHYDE <-> H+ + L-DELTA-PYRROLINE_5-CARBOXYLATE + H2O in the mitochondrion. SPONTPRO-RXN:NIL, no gene assigned.
- L-GLUTAMATE-GAMMA-SEMIALDEHYDE_c <-> L-DELTA1-PYRROLINE-5-CARBOXYLATE_c + H2O in the cytoplasm. SPONTPRO-RXN:NIL, no gene assigned.